Fatty acid reduction for biolumincescence in Lentzea alba

Class: Lipid metabolism. Proteins placed by automatic annotation (unreviewed entries).

Member: long-chain-fatty-acyl-CoA reductase (EC 1.2.1.50). Genes: G7043_22335 (A0A7C9RRQ1)
  a long-chain fatty aldehyde + NADP(+) + CoA = a long-chain fatty acyl-CoA + NADPH + H(+) [RHEA:15437]
